Organism: Polynucleobacter meluiroseus. Proteins placed by automatic annotation (unreviewed entries).

Sub-pathway: L-valine from pyruvate
Step 1 of 4: acetolactate synthase (EC 2.2.1.6). Genes: SAMN06295945_0758 (A0A240DZ07), SAMN06295945_0757 (A0A240DZN6)
  2 pyruvate + H(+) = (2S)-2-acetolactate + CO2 [RHEA:25249]
Step 2 of 4: ketol-acid reductoisomerase (NADP(+)) (EC 1.1.1.86); ketol-acid reductoisomerase [NAD(P)(+)] (EC 1.1.1.383). Genes: ilvC (SAMN06295945_0759, A0A240DYZ9)
  (2R)-2,3-dihydroxy-3-methylbutanoate + NADP(+) = (2S)-2-acetolactate + NADPH + H(+) [RHEA:22068]
  (2R,3R)-2,3-dihydroxy-3-methylpentanoate + NADP(+) = (S)-2-ethyl-2-hydroxy-3-oxobutanoate + NADPH + H(+) [RHEA:13493]
Step 3 of 4: dihydroxy-acid dehydratase (EC 4.2.1.9). Genes: ilvD (SAMN06295945_1666, A0A240E240)
  (2R)-2,3-dihydroxy-3-methylbutanoate = 3-methyl-2-oxobutanoate + H2O [RHEA:24809]
  (2R,3R)-2,3-dihydroxy-3-methylpentanoate = (S)-3-methyl-2-oxopentanoate + H2O [RHEA:27694]
Step 4 of 4: branched-chain-amino-acid transaminase (EC 2.6.1.42). Genes: ilvE (SAMN06295945_0247, A0A240DXK8)
  L-valine + 2-oxoglutarate = 3-methyl-2-oxobutanoate + L-glutamate [RHEA:24813]
  L-isoleucine + 2-oxoglutarate = (S)-3-methyl-2-oxopentanoate + L-glutamate [RHEA:24801]
  L-leucine + 2-oxoglutarate = 4-methyl-2-oxopentanoate + L-glutamate [RHEA:18321]

Pathway: L-valine biosynthesis (amino-acid biosynthesis) in Polynucleobacter meluiroseus.
